Transport, extracellular in Acetobacter ghanensis LMG 23848T
Subsystem of EMBL GEMs Acetobacter ghanensis LMG 23848T, a genome-scale metabolic model of Acetobacter ghanensis LMG 23848T. It holds 30 reactions and 14 genes.
The model file names no subsystems; reactions are grouped by the subsystem or pathway that their identifiers have in BiGG, VMH, KEGG or MetaCyc, so a group may be only a fragment of its pathway.

- 4-Aminobutanoate [extracellular space] + H+ [extracellular space] <=> 4-Aminobutanoate [cytosol] + H+ [cytosol]. 4 aminobutyrate reversible transport in via proton symport, encoded by WP_059023377.1.
- Acetaldehyde [extracellular space] <=> Acetaldehyde [cytosol]. Acetaldehyde reversible transport, spontaneous (no gene).
- 2-Oxoglutarate [extracellular space] + H+ [extracellular space] <=> 2-Oxoglutarate [cytosol] + H+ [cytosol]. 2 oxoglutarate reversible transport via symport, encoded by WP_059023834.1.
- D Arabinose [extracellular space] <=> D Arabinose [cytosol]. D arabinose reversible transport, no gene assigned.
- L-Arginine [extracellular space] + H+ [extracellular space] => L-Arginine [cytosol] + H+ [cytosol]. L arganine reversible transport via proton symport, encoded by WP_059023696.1.
- L-Aspartate [extracellular space] + 2 H+ [extracellular space] => L-Aspartate [cytosol] + 2 H+ [cytosol]. Aspartate transport via proton symport (2 H), encoded by WP_059024406.1.
- Benzoate [extracellular space] <=> Benzoate [cytosol]. Benzoate transport (diffusion), spontaneous (no gene).
- CO2 [extracellular space] <=> CO2 [cytosol]. CO2 transporter via diffusion, spontaneous (no gene).
- H+ [extracellular space] + D-Lactate [extracellular space] <=> H+ [cytosol] + D-Lactate [cytosol]. D lactate transport via proton symport, encoded by WP_059023191.1.
- L-Fucose [extracellular space] + H+ [extracellular space] <=> L-Fucose [cytosol] + H+ [cytosol]. L-fucose transport via proton symport, encoded by WP_059022851.1.
- Fumarate [extracellular space] + 2 H+ [extracellular space] => Fumarate [cytosol] + 2 H+ [cytosol]. Fumarate transport via proton symport (2 H), encoded by WP_059024406.1.
- D-Glucose [extracellular space] + H+ [extracellular space] => D-Glucose [cytosol] + H+ [cytosol]. D-glucose transport in via proton symport, encoded by WP_059022851.1.
- Glycolate [extracellular space] + H+ [extracellular space] <=> Glycolate [cytosol] + H+ [cytosol]. Glycolate transport via proton symport, reversible, encoded by WP_059023191.1.
- Glycerol [cytosol] <=> Glycerol [extracellular space]. Glycerol transport via channel, encoded by WP_059023930.1.
- Guanine [extracellular space] <=> Guanine [cytosol]. Guanine transport, no gene assigned.
- H2O [extracellular space] <=> H2O [cytosol]. H2O transport via diffusion, spontaneous (no gene).
- Hydrogen sulfide [extracellular space] <=> Hydrogen sulfide [cytosol]. H2St, spontaneous (no gene).
- H+ [extracellular space] + Potassium [extracellular space] => H+ [cytosol] + Potassium [cytosol]. Potassium reversible transport  via proton symport, encoded by WP_059024001.1.
- H+ [extracellular space] + L-Lactate [extracellular space] <=> H+ [cytosol] + L-Lactate [cytosol]. L lactate reversible transport via proton symport, encoded by WP_059023191.1 or WP_059024498.1.
- 2 H+ [extracellular space] + L-Malate [extracellular space] => 2 H+ [cytosol] + L-Malate [cytosol]. Malate transport via proton symport (2 H), encoded by WP_059024406.1.
- Sodium [cytosol] + H+ [extracellular space] => H+ [cytosol] + Sodium [extracellular space]. Sodium proton antiporter  HNA is 11, encoded by WP_083503597.1.
- Ammonium [extracellular space] <=> Ammonium [cytosol]. Ammonia reversible transport, spontaneous (no gene).
- Nitric oxide [extracellular space] <=> Nitric oxide [cytosol]. NO transport (diffusion), no gene assigned.
- O2 [extracellular space] <=> O2 [cytosol]. O2 transport  diffusion, spontaneous (no gene).
- H+ [extracellular space] + Phosphate [extracellular space] <=> H+ [cytosol] + Phosphate [cytosol]. Phosphate reversible transport via symport, encoded by WP_059024851.1.
- H+ [extracellular space] + L-Proline [extracellular space] <=> H+ [cytosol] + L-Proline [cytosol]. L proline reversible transport via proton symport, encoded by WP_059023238.1 or WP_059024778.1.
- H+ [extracellular space] + Pyruvate [extracellular space] <=> H+ [cytosol] + Pyruvate [cytosol]. Pyruvate transport in via proton symport, encoded by WP_059024498.1.
- Spermidine [cytosol] + H+ [extracellular space] => H+ [cytosol] + Spermidine [extracellular space]. Spermidine transport out via proton antiport, no gene assigned.
- 2 H+ [extracellular space] + Succinate [extracellular space] => 2 H+ [cytosol] + Succinate [cytosol]. Succinate transport via proton symport (2 H), encoded by WP_059024406.1.
- H+ [extracellular space] + Succinate [extracellular space] <=> H+ [cytosol] + Succinate [cytosol]. Succinate transport via proton symport, encoded by WP_059023910.1.